One carbon pool by folate - Halobacteroides halobius
KEGG pathway hhl00670
Organism: Halobacteroides halobius (Prokaryotes > Bacteria > Clostridia > Halobacteroides)
Derived from the reference map by orthology, which does not show that the pathway is active here.
Only part of this genome's gene assignments is listed here.
Class: Metabolism > Metabolism of cofactors and vitamins

[C1-unit interconversion, prokaryotes (module M00140, complete in this genome)]
(1) Tetrahydrofolate <=> 5,10-Methylenetetrahydrofolate. 5,10-Methylenetetrahydrofolate + Glycine + H2O <=> Tetrahydrofolate + L-Serine (R00945, EC 2.1.2.1). Catalysed by glycine hydroxymethyltransferase: Halha_2471.
(2) 5,10-Methylenetetrahydrofolate <=> 5,10-Methenyltetrahydrofolate. 5,10-Methylenetetrahydrofolate + NADP+ <=> 5,10-Methenyltetrahydrofolate + NADPH (R01220, EC 1.5.1.5). Catalysed by methylenetetrahydrofolate dehydrogenase (NADP+) / methenyltetrahydrofolate cyclohydrolase: Halha_0551.
(3) 5,10-Methenyltetrahydrofolate <=> 10-Formyltetrahydrofolate. 5,10-Methenyltetrahydrofolate + H2O <=> 10-Formyltetrahydrofolate + H+ (R01655, EC 3.5.4.9). Catalysed by methylenetetrahydrofolate dehydrogenase (NADP+) / methenyltetrahydrofolate cyclohydrolase: Halha_0551.
(4) 10-Formyltetrahydrofolate <=> Tetrahydrofolate. Tetrahydrofolate + Formate + ATP <=> ADP + Orthophosphate + 10-Formyltetrahydrofolate (R00943, EC 6.3.4.3). Catalysed by formate--tetrahydrofolate ligase: Halha_0134.

[Further reactions]
- L-Methionine => S-Adenosyl-L-methionine. Orthophosphate + Diphosphate + S-Adenosyl-L-methionine <=> ATP + L-Methionine + H2O (R00177, EC 2.5.1.6). Catalysed by S-adenosylmethionine synthetase: Halha_0869.
- 5-Methyltetrahydrofolate <=> Tetrahydrofolate. 5-Methyltetrahydrofolate + L-Homocysteine <=> Tetrahydrofolate + L-Methionine (R00946, EC 2.1.1.13). Catalysed by 5-methyltetrahydrofolate--homocysteine methyltransferase: Halha_1312.
- 5,10-Methylenetetrahydrofolate => 5-Methyltetrahydrofolate. 5-Methyltetrahydrofolate + NAD+ <=> 5,10-Methylenetetrahydrofolate + NADH + H+ (R07168, EC 1.5.1.54). Catalysed by methylenetetrahydrofolate reductase (NADH): Halha_1311.
- Folinic acid => 5,10-Methenyltetrahydrofolate. ATP + Folinic acid + H+ <=> ADP + Orthophosphate + 5,10-Methenyltetrahydrofolate (R02301, EC 6.3.3.2). Catalysed by 5-formyltetrahydrofolate cyclo-ligase: Halha_1839.
- 5,10-Methenyltetrahydrofolate => Tetrahydrofolate. 5'-Phosphoribosylglycinamide + 5,10-Methenyltetrahydrofolate + H2O <=> 5'-Phosphoribosyl-N-formylglycinamide + Tetrahydrofolate (R04326, EC 2.1.2.2). Catalysed by phosphoribosylglycinamide formyltransferase 1: Halha_2583.
- 10-Formyltetrahydrofolate <=> Tetrahydrofolate. 10-Formyltetrahydrofolate + 5'-Phosphoribosylglycinamide <=> Tetrahydrofolate + 5'-Phosphoribosyl-N-formylglycinamide (R04325, EC 2.1.2.2). Catalysed by phosphoribosylglycinamide formyltransferase 1: Halha_2583.
- 10-Formyltetrahydrofolate <=> Tetrahydrofolate. 10-Formyltetrahydrofolate + 1-(5'-Phosphoribosyl)-5-amino-4-imidazolecarboxamide <=> Tetrahydrofolate + 1-(5'-Phosphoribosyl)-5-formamido-4-imidazolecarboxamide (R04560, EC 2.1.2.3). Catalysed by phosphoribosylaminoimidazolecarboxamide formyltransferase / IMP cyclohydrolase: Halha_2582.

[Modules complete in this genome]
- C1-unit interconversion, prokaryotes (M00140)
